Pathway: Indole alkaloid biosynthesis - Populus nigra (Lombardy poplar)
KEGG pathway pnz00901
Organism: Populus nigra (Lombardy poplar) (Eukaryotes > Plants > Eudicots > Willow family)
Projected from a reference pathway through KEGG orthologs, so not all of it need apply to this organism.
Class: Metabolism > Biosynthesis of other secondary metabolites

Reactions:
- Vindoline + Catharanthine <=> 3',4'-Anhydrovinblastine (R05858). Catalysed by peroxidase PRX1: 133694775.
- L-Tryptophan => Tryptamine. L-Tryptophan <=> Tryptamine + CO2 (R00685, EC 4.1.1.105, 4.1.1.28). Catalysed by aromatic-L-amino-acid/L-tryptophan decarboxylase: 133668960, 133668975, 133668990, 133692603, 133698517.
